A KEGG organism pathway
Organism: Acidilobus saccharovorans (Prokaryotes > Archaea > Thermoproteota > Acidilobus)
Projected from a reference pathway through KEGG orthologs, so not all of it need apply to this organism.
Only part of this genome's gene assignments is listed here.

[Reactions]
  beta-Alanine <=> 3-Oxopropanoate. beta-Alanine + 2-Oxoglutarate <=> 3-Oxopropanoate + L-Glutamate (R00908, EC 2.6.1.19). Catalysed by 4-aminobutyrate aminotransferase: ASAC_0359.
  beta-Alanine => D-4'-Phosphopantothenate. ATP + (R)-4-Phosphopantoate + beta-Alanine <=> AMP + Diphosphate + D-4'-Phosphopantothenate (R09379, EC 6.3.2.36). Catalysed by 4-phosphopantoate---beta-alanine ligase: ASAC_0272.
  L-Aspartate => beta-Alanine. L-Aspartate <=> beta-Alanine + CO2 (R00489, EC 4.1.1.11). Catalysed by tyrosine decarboxylase / aspartate 1-decarboxylase: ASAC_0977.

Name of this pathway: beta-Alanine metabolism - Acidilobus saccharovorans
KEGG pathway asc00410
Class: Metabolism > Metabolism of other amino acids
